# Chemical carcinogenesis - DNA adducts - Delphinus delphis (saddleback dolphin)
KEGG pathway ddp05204
Organism: Delphinus delphis (saddleback dolphin) (Eukaryotes > Animals > Mammals > Artiodactyla)
Genes are placed on KEGG's reference pathway by orthology. The organism may not use every step.
Class: Human Diseases > Cancer: overview

[Genes]
- 132424563: carbonyl reductase [NADPH] 1 [K00079; EC 1.1.1.184, 1.1.1.189, 1.1.1.197]
- 132417599: arylamine N-acetyltransferase 1 [K00622; EC 2.3.1.5]
- 132425935: UDP-glucuronosyltransferase 2C1-like isoform X1 [K00699; EC 2.4.1.17]
- 132428285: UDP-glucuronosyltransferase 1A1-like isoform X1 [K00699; EC 2.4.1.17]
- 132428286: UDP-glucuronosyltransferase 1A10-like [K00699; EC 2.4.1.17]
- 138414088: LOW QUALITY PROTEIN: uncharacterized protein [K00699; EC 2.4.1.17]
- 132421842: glutathione S-transferase Mu 3 [K00799; EC 2.5.1.18]
- MGST2 (132425308): (RefSeq) microsomal glutathione S-transferase 2 [K00799; EC 2.5.1.18]
- 132431927: glutathione S-transferase A2 [K00799; EC 2.5.1.18]
- GSTA4 (132431928): (RefSeq) glutathione S-transferase A4 isoform X1 [K00799; EC 2.5.1.18]
- 132431930: glutathione S-transferase A2-like [K00799; EC 2.5.1.18]
- MGST1 (132433520): (RefSeq) microsomal glutathione S-transferase 1 isoform X1 [K00799; EC 2.5.1.18]
- 132434985: LOW QUALITY PROTEIN: glutathione S-transferase Mu 1-like [K00799; EC 2.5.1.18]
- 132436049: glutathione S-transferase theta-3-like isoform X1 [K00799; EC 2.5.1.18]
- 132436425: glutathione S-transferase theta-4 [K00799; EC 2.5.1.18]
- 132436426: glutathione S-transferase theta-2-like [K00799; EC 2.5.1.18]
- 132436541: LOW QUALITY PROTEIN: glutathione S-transferase theta-1-like [K00799; EC 2.5.1.18]
- MGST3 (132439021): (RefSeq) glutathione S-transferase 3, mitochondrial isoform X1 [K00799; EC 2.5.1.18]
- 132439639: glutathione S-transferase omega-1 isoform X1 [K00799; EC 2.5.1.18]
- GSTO2 (132439640): (RefSeq) glutathione S-transferase omega-2 [K00799; EC 2.5.1.18]
- 132438116: sulfotransferase 1A1 [K01014; EC 2.8.2.1]
- EPHX1 (132414731): (RefSeq) epoxide hydrolase 1 [K01253; EC 3.3.2.9]
- HPGDS (132425287): (RefSeq) hematopoietic prostaglandin D synthase [K04097; EC 5.3.99.2, 2.5.1.18]
- 132420832: cytochrome P450 1A1 [K07408; EC 1.14.14.1]
- CYP1A2 (132420831): (RefSeq) cytochrome P450 1A2 isoform X1 [K07409; EC 1.14.14.1]
- CYP1B1 (132434974): (RefSeq) cytochrome P450 1B1 [K07410; EC 1.14.14.1]
- 132439707: cytochrome P450 2C23-like [K07413; EC 1.14.14.1]
- CYP2E1 (132439501): cytochrome P450 family 2 subfamily E1 [K07415; EC 1.14.14.-]
- 132438313: cytochrome P450 3A28-like isoform X1 [K07424; EC 1.14.14.1]
- 132416947: LOW QUALITY PROTEIN: sulfotransferase 2A1-like [K11822; EC 2.8.2.14]
- PTGS2 (132424082): (RefSeq) prostaglandin G/H synthase 2 [K11987; EC 1.14.99.1]
- GSTK1 (132431261): (RefSeq) glutathione S-transferase kappa 1 [K13299; EC 2.5.1.18]
- HSD11B1 (132413334): (RefSeq) 11-beta-hydroxysteroid dehydrogenase 1 [K15680; EC 1.1.1.146]
- HSD11B1L (132422676): (RefSeq) hydroxysteroid 11-beta-dehydrogenase 1-like protein isoform X1 [K15680; EC 1.1.1.146]
- GSTP1 (132429297): (RefSeq) glutathione S-transferase P [K23790; EC 2.5.1.18]
- 132429298: glutathione S-transferase P [K23790; EC 2.5.1.18]
